Organism: Brettanomyces naardenensis. Proteins placed by automatic annotation (unreviewed entries).

Member: gluconokinase (EC 2.7.1.12). Genes: BRENAR_LOCUS4485 (A0A448YS73)
  D-gluconate + ATP = 6-phospho-D-gluconate + ADP + H(+) [RHEA:19433]

Pathway: D-gluconate degradation (carbohydrate acid metabolism) in Brettanomyces naardenensis.
